Organism: Setaria italica
Source: MapMan bin assignment (PLAZA 5.0)

Genes assigned to this bin (3):
- Seita.9G477100
- Seita.9G388600
- Seita.2G401700

MapMan bin: RNA processing > organelle machinery > plastidial mRNA stabilisation > ribonucleoprotein (CP29)
Identifier: 16.11.2.1
Parent bin: RNA processing > organelle machinery > plastidial mRNA stabilisation
